A KEGG organism pathway
Organism: Pseudomonas chlororaphis PA23 (Prokaryotes > Bacteria > other Gammaproteobacteria > Pseudomonas)
The steps and any description are KEGG's general ones. This genome's genes are matched to them by orthology.

[Reactions]
- L-Glutamate => L-Glutamyl 5-phosphate. ATP + L-Glutamate <=> ADP + L-Glutamyl 5-phosphate (R00239, EC 2.7.2.11). Catalysed by glutamate 5-kinase: EY04_27060.
- L-Glutamyl 5-phosphate => L-Glutamate 5-semialdehyde. L-Glutamate 5-semialdehyde + Orthophosphate + NADP+ <=> L-Glutamyl 5-phosphate + NADPH + H+ (R03313, EC 1.2.1.41). Catalysed by glutamate-5-semialdehyde dehydrogenase: EY04_28205.

This pathway is Carbapenem biosynthesis - Pseudomonas chlororaphis PA23.
KEGG pathway pch00332
Class: Metabolism > Biosynthesis of other secondary metabolites
